Alpha-ribazole biosynthesis in Aquimixticola soesokkakensis

Class: Nucleoside biosynthesis. Proteins placed by automatic annotation (unreviewed entries).

Sub-pathway: alpha-ribazole from 5,6-dimethylbenzimidazole
Step 1 of 2: nicotinate-nucleotide--dimethylbenzimidazole phosphoribosyltransferase (EC 2.4.2.21). Genes: cobU (AQS8620_01264, A0A1Y5SBN4)
  5,6-dimethylbenzimidazole + nicotinate beta-D-ribonucleotide = alpha-ribazole 5'-phosphate + nicotinate + H(+) [RHEA:11196]
